Protoheme biosynthesis in Piloderma croceum F 1598

Class: Porphyrin-containing compound metabolism. Proteins placed by automatic annotation (unreviewed entries).

Sub-pathway: protoheme from protoporphyrin-IX
Step 1 of 1: protoporphyrin ferrochelatase (EC 4.98.1.1). Genes: PILCRDRAFT_100725 (A0A0C3GJM7)
  heme b + 2 H(+) = protoporphyrin IX + Fe(2+) [RHEA:22584]
